Organism: Fusarium oxysporum f. sp. raphani 54005. Proteins placed by automatic annotation (unreviewed entries).

Sub-pathway: glutathione from L-cysteine and L-glutamate
Step 1 of 2: glutamate--cysteine ligase (EC 6.3.2.2). Genes: FOQG_07013 (X0CI07)
  L-cysteine + L-glutamate + ATP = gamma-L-glutamyl-L-cysteine + ADP + phosphate + H(+) [RHEA:13285]
Step 2 of 2: glutathione synthase (EC 6.3.2.3). Genes: FOQG_00967 (X0DDC6)
  gamma-L-glutamyl-L-cysteine + glycine + ATP = glutathione + ADP + phosphate + H(+) [RHEA:13557]

Not placed at a step:
Other members. Genes: FOQG_06534 (X0D8P0)

Pathway: glutathione biosynthesis (sulfur metabolism) in Fusarium oxysporum f. sp. raphani 54005.
